Organism: Solanum tuberosum
Source: MapMan bin assignment (PLAZA 5.0)

Genes assigned to this bin (1):
- LOC102579885 (sorting and assembly machinery component 50 homolog B-like)

MapMan bin: Protein translocation > mitochondrion > outer mitochondrion membrane SAM insertion system > component SAM/Tob55
Identifier: 23.2.2.1
Parent bin: Protein translocation > mitochondrion > outer mitochondrion membrane SAM insertion system
